Alanine and Aspartate Metabolism in Tepidanaerobacter syntrophicus JL
Subsystem of EMBL GEMs Tepidanaerobacter syntrophicus JL, a genome-scale metabolic model of Tepidanaerobacter syntrophicus JL. It holds 5 reactions and 8 genes.
The model file names no subsystems; reactions are grouped by the subsystem or pathway that their identifiers have in BiGG, VMH, KEGG or MetaCyc, so a group may be only a fragment of its pathway.

reaction | equation | compartment | EC | gene rule | PMID
Alanine racemase | L-Alanine <=> D-Alanine | cytosol | 5.1.1.1 | WP_059032654.1 or WP_059032782.1 | -
L-alanine transaminase | 2-Oxoglutarate + L-Alanine <=> L-Glutamate + Pyruvate | cytosol | 2.6.1.2 | WP_059031297.1 | -
Aspartate transaminase | 2-Oxoglutarate + L-Aspartate <=> L-Glutamate + Oxaloacetate | cytosol | 2.6.1.1 | WP_059034003.1 or WP_083497623.1 | -
L-asparaginase | L-Asparagine + H2O => L-Aspartate + Ammonium | cytosol | 3.5.1.38 | WP_059033022.1 | -
L-aspartase | L-Aspartate => Fumarate + Ammonium | cytosol | 4.3.1.1 | WP_059031560.1 or WP_059033078.1 | -